A KEGG organism pathway
Organism: Amycolatopsis sp. YIM 10 (Prokaryotes > Bacteria > Actinomycetota > Amycolatopsis)
Derived from the reference map by orthology, which does not show that the pathway is active here.

Genes
nedA3 (YIM_40265): Sialidase precursor [K01186; EC 3.2.1.18]
nedA1 (YIM_15935): Sialidase precursor [K01186; EC 3.2.1.18]
nedA2 (YIM_20280): Sialidase precursor [K01186; EC 3.2.1.18]
lacZ (YIM_36950): Beta-galactosidase [K01190; EC 3.2.1.23]
YIM_38420: Beta-N-acetylhexosaminidase [K12373; EC 3.2.1.52]
YIM_04580: Beta-N-acetylhexosaminidase [K12373; EC 3.2.1.52]
exo_I (YIM_31605): Beta-hexosaminidase [K12373; EC 3.2.1.52]
csxA1 (YIM_20875): Exo-beta-D-glucosaminidase precursor [K01192; EC 3.2.1.25]
YIM_04540: Alpha-L-fucosidase [K01206; EC 3.2.1.51]
YIM_37245: hypothetical protein [K15923; EC 3.2.1.51]
YIM_23505: Ricin-type beta-trefoil lectin domain protein [K15923; EC 3.2.1.51]
YIM_43305: hypothetical protein [K15923; EC 3.2.1.51]

This pathway is Other glycan degradation - Amycolatopsis sp. YIM 10.
KEGG pathway amyy00511
Class: Metabolism > Glycan biosynthesis and metabolism
